Pathway: Butanoate metabolism - Marinibacterium anthonyi
KEGG pathway manh00650
Organism: Marinibacterium anthonyi (Prokaryotes > Bacteria > Alphaproteobacteria > Marinibacterium)
Projected from a reference pathway through KEGG orthologs, so not all of it need apply to this organism.
Class: Metabolism > Carbohydrate metabolism

Ketone body biosynthesis, acetyl-CoA => acetoacetate/3-hydroxybutyrate/acetone (module M00088, partly present):
(1) Acetyl-CoA <=> Acetoacetyl-CoA. 2 Acetyl-CoA <=> CoA + Acetoacetyl-CoA (R00238, EC 2.3.1.9). Catalysed by acetyl-CoA C-acetyltransferase: pcaF (LA6_000158), bktB (LA6_000357), phbA (LA6_000956), fadA_1 (LA6_001250), fadA_3 (LA6_003799), fadA_4 (LA6_005413).
(2) Acetoacetyl-CoA + Acetyl-CoA => (S)-3-Hydroxy-3-methylglutaryl-CoA. Reaction R01978. No gene is listed for this step.
(3) (S)-3-Hydroxy-3-methylglutaryl-CoA => Acetoacetate + Acetyl-CoA. (S)-3-Hydroxy-3-methylglutaryl-CoA <=> Acetyl-CoA + Acetoacetate (R01360, EC 4.1.3.4). Catalysed by hydroxymethylglutaryl-CoA lyase: yngG_1 (LA6_003560), yngG_2 (LA6_005322).
(4) Acetoacetate <=> (R)-3-Hydroxybutanoate. (R)-3-Hydroxybutanoate + NAD+ <=> Acetoacetate + NADH + H+ (R01361, EC 1.1.1.30). Catalysed by 3-hydroxybutyrate dehydrogenase: bdhA_5 (LA6_006328), bdhA_6 (LA6_006330).
(5) From the product of step 3: Acetoacetate => Acetone. Acetoacetate <=> Acetone + CO2 (R01366, EC 4.1.1.4). Catalysed by acetoacetate decarboxylase: adc (LA6_006331).

GABA (gamma-Aminobutyrate) shunt (module M00027, partly present):
(1) L-Glutamate => 4-Aminobutanoate. Reaction R00261. No gene is listed for this step.
(2) 4-Aminobutanoate <=> Succinate semialdehyde. 4-Aminobutanoate + Pyruvate <=> Succinate semialdehyde + L-Alanine (R10178, EC 2.6.1.96). Catalysed by 4-aminobutyrate---pyruvate transaminase: bioK_1 (LA6_004842).
(3) Succinate semialdehyde => Succinate. Succinate semialdehyde + NAD+ + H2O <=> Succinate + NADH + H+ (R00713, EC 1.2.1.16). Catalysed by succinate-semialdehyde dehydrogenase / glutarate-semialdehyde dehydrogenase: gabD (LA6_000436). Alternatively: Succinate semialdehyde + NADP+ + H2O <=> Succinate + NADPH + H+ (R00714, EC 1.2.1.16, 1.2.1.79). Catalysed by succinate-semialdehyde dehydrogenase / glutarate-semialdehyde dehydrogenase: gabD.

Further reactions:
Acetoacetate <=> Acetoacetyl-CoA. Succinyl-CoA + Acetoacetate <=> Succinate + Acetoacetyl-CoA (R00410, EC 2.8.3.5). Catalysed by 3-oxoacid CoA-transferase subunit A: scoA_1 (LA6_004002), scoA_2 (LA6_005879); 3-oxoacid CoA-transferase subunit B: scoB_1 (LA6_004005), scoB_2 (LA6_005878).
Acetoacetyl-CoA <=> Acetoacetate. Acetoacetyl-CoA + Acetate <=> Acetoacetate + Acetyl-CoA (R01359, EC 2.8.3.8). Catalysed by acetate CoA/acetoacetate CoA-transferase alpha subunit: atoD (LA6_004283); acetate CoA/acetoacetate CoA-transferase beta subunit: ctfB (LA6_004284).
Acetoacetate => Acetoacetyl-CoA. ATP + Acetoacetate + CoA <=> AMP + Diphosphate + Acetoacetyl-CoA (R01357, EC 6.2.1.16). Catalysed by acetoacetyl-CoA synthetase: acs (LA6_002715).
Propan-2-ol <=> Acetone. Propan-2-ol + NAD+ <=> Acetone + NADH + H+ (R10703, EC 1.1.1.-). Catalysed by NAD+-dependent secondary alcohol dehydrogenase Adh1: adh_1 (LA6_003190).
Methyl acetate => Methanol. Methyl acetate + H2O <=> Acetate + Methanol (R10705, EC 3.1.1.114). Catalysed by methyl acetate hydrolase: estB_1 (LA6_000550), estB_4 (LA6_006149).
Succinate <=> Fumarate. Quinone + Succinate <=> Hydroquinone + Fumarate (R02164, EC 1.3.5.1). Catalysed by succinate dehydrogenase flavoprotein subunit: sdhA (LA6_000995); succinate dehydrogenase iron-sulfur subunit: sdhB (LA6_000997); succinate dehydrogenase cytochrome b subunit: sdhC (LA6_000993); succinate dehydrogenase membrane anchor subunit: LA6_000994.
Pyruvate => (S)-2-Acetolactate. (S)-2-Acetolactate + CO2 <=> 2 Pyruvate (R00226, EC 2.2.1.6). Catalysed by acetolactate synthase I/II/III large subunit: aruI (LA6_001713), ilvX (LA6_002107), ilvG (LA6_002946), ilvI (LA6_003458), alsS (LA6_004624), budB (LA6_005015); acetolactate synthase I/III small subunit: ilvH (LA6_003460).
(R)-Acetoin <=> (R,R)-Butane-2,3-diol. (R,R)-Butane-2,3-diol + NAD+ <=> (R)-Acetoin + NADH + H+ (R02946, EC 1.1.1.4). Catalysed by (R,R)-butanediol dehydrogenase / meso-butanediol dehydrogenase / diacetyl reductase: gutB_2 (LA6_006095); meso-butanediol dehydrogenase / (S,S)-butanediol dehydrogenase / diacetyl reductase: budC_2 (LA6_006094).
Diacetyl => (R)-Acetoin. (R)-Acetoin + NAD+ <=> Diacetyl + NADH + H+ (R02855, EC 1.1.1.303). Catalysed by (R,R)-butanediol dehydrogenase / meso-butanediol dehydrogenase / diacetyl reductase: gutB_2; meso-butanediol dehydrogenase / (S,S)-butanediol dehydrogenase / diacetyl reductase: budC_2.
Diacetyl => (S)-Acetoin. Diacetyl + NADH + H+ <=> (S)-Acetoin + NAD+ (R09078, EC 1.1.1.304). Catalysed by meso-butanediol dehydrogenase / (S,S)-butanediol dehydrogenase / diacetyl reductase: budC_2.
(S)-Acetoin <=> (S,S)-Butane-2,3-diol. (S,S)-Butane-2,3-diol + NAD+ <=> (S)-Acetoin + NADH + H+ (R03707, EC 1.1.1.76). Catalysed by meso-butanediol dehydrogenase / (S,S)-butanediol dehydrogenase / diacetyl reductase: budC_2.
Butanoyl-CoA <=> Butanoic acid. Butanoyl-CoA + Acetate <=> Butanoic acid + Acetyl-CoA (R01179, EC 2.8.3.8). Catalysed by acetate CoA/acetoacetate CoA-transferase alpha subunit: atoD; acetate CoA/acetoacetate CoA-transferase beta subunit: ctfB.
Crotonoyl-CoA <=> (S)-3-Hydroxybutanoyl-CoA. (S)-3-Hydroxybutanoyl-CoA <=> Crotonoyl-CoA + H2O (R03026, EC 4.2.1.150, 4.2.1.17). Catalysed by short-chain-enoyl-CoA hydratase: echA8_5 (LA6_005303); 3-hydroxyacyl-CoA dehydrogenase / enoyl-CoA hydratase / 3-hydroxybutyryl-CoA epimerase: fadJ (LA6_003803), fadB_2 (LA6_005412); 3-hydroxyacyl-CoA dehydrogenase / enoyl-CoA hydratase / 3-hydroxybutyryl-CoA epimerase / enoyl-CoA isomerase: fadB_3 (LA6_005415).
(S)-3-Hydroxybutanoyl-CoA <=> Acetoacetyl-CoA. (S)-3-Hydroxybutanoyl-CoA + NAD+ <=> Acetoacetyl-CoA + NADH + H+ (R01975, EC 1.1.1.35). Catalysed by 3-hydroxyacyl-CoA dehydrogenase / enoyl-CoA hydratase / 3-hydroxybutyryl-CoA epimerase: fadJ, fadB_2; 3-hydroxyacyl-CoA dehydrogenase / enoyl-CoA hydratase / 3-hydroxybutyryl-CoA epimerase / enoyl-CoA isomerase: fadB_3; 3-hydroxyacyl-CoA dehydrogenase: fadB_1 (LA6_004674), fadB_4 (LA6_005876).
(S)-3-Hydroxybutanoyl-CoA <=> Acetoacetyl-CoA. (S)-3-Hydroxybutanoyl-CoA + NADP+ <=> Acetoacetyl-CoA + NADPH + H+ (R01976, EC 1.1.1.157). Catalysed by 3-hydroxybutyryl-CoA dehydrogenase: mmgB_1 (LA6_001139), mmgB_2 (LA6_004410), mmgB_3 (LA6_006109).
(S)-3-Hydroxybutanoyl-CoA <=> (R)-3-Hydroxybutanoyl-CoA (R03276, EC 5.1.2.3). Catalysed by 3-hydroxyacyl-CoA dehydrogenase / enoyl-CoA hydratase / 3-hydroxybutyryl-CoA epimerase: fadJ, fadB_2; 3-hydroxyacyl-CoA dehydrogenase / enoyl-CoA hydratase / 3-hydroxybutyryl-CoA epimerase / enoyl-CoA isomerase: fadB_3.
(R)-3-Hydroxybutanoyl-CoA <=> Crotonoyl-CoA. (R)-3-Hydroxybutanoyl-CoA <=> Crotonoyl-CoA + H2O (R03027, EC 4.2.1.55). Catalysed by 3-hydroxybutyryl-CoA dehydratase: phaJ_1 (LA6_003912).
Poly-beta-hydroxybutyrate <=> (R)-3-((R)-3-Hydroxybutanoyloxy)butanoate. Poly-beta-hydroxybutyrate + H2O <=> Poly[(R)-3-hydroxybutanoate]x + (R)-3-((R)-3-Hydroxybutanoyloxy)butanoate (R05118, EC 3.1.1.75). Catalysed by poly(3-hydroxybutyrate) depolymerase: LA6_001463.
Maleic acid <=> Fumarate (R01087, EC 5.2.1.1). Catalysed by maleate isomerase: LA6_005171.
meso-2,3-Butanediol <=> (S)-Acetoin. meso-2,3-Butanediol + NAD+ <=> (S)-Acetoin + NADH + H+ (R10504, EC 1.1.1.-). Catalysed by (R,R)-butanediol dehydrogenase / meso-butanediol dehydrogenase / diacetyl reductase: gutB_2.
meso-2,3-Butanediol <=> (R)-Acetoin. meso-2,3-Butanediol + NAD+ <=> (R)-Acetoin + NADH + H+ (R10505, EC 1.1.1.-). Catalysed by meso-butanediol dehydrogenase / (S,S)-butanediol dehydrogenase / diacetyl reductase: budC_2.
Propane => Propan-2-ol. Propane + NADH + H+ + Oxygen <=> Propan-2-ol + NAD+ + H2O (R10702, EC 1.14.13.227). Catalysed by propane 2-monooxygenase large subunit: mmoX (LA6_003197); propane 2-monooxygenase small subunit: mmoY (LA6_003195); propane monooxygenase reductase component: dmpP (LA6_003196); propane monooxygenase coupling protein: LA6_003194.
